Lipoprotein biosynthesis (signal peptide cleavage) in Nocardiopsis gilva YIM 90087

Class: Protein modification. Proteins placed by automatic annotation (unreviewed entries).

Other members. Genes: lspA (CDO52_12145, A0A223S5M8)
